A KEGG organism pathway
Organism: Pusillimonas sp. T7-7 (Prokaryotes > Bacteria > Betaproteobacteria > Pusillimonas)
Derived from the reference map by orthology, which does not show that the pathway is active here.
Only part of this genome's gene assignments is listed here.

Reaction sequence 1
Step 1: D-Glucose 1-phosphate => dTDP-glucose. dTTP + D-Glucose 1-phosphate <=> Diphosphate + dTDP-glucose (R02328, EC 2.7.7.24). Catalysed by glucose-1-phosphate thymidylyltransferase: PT7_3188.
Step 2: dTDP-glucose => dTDP-4-oxo-6-deoxy-D-glucose. dTDP-glucose <=> dTDP-4-oxo-6-deoxy-D-glucose + H2O (R06513, EC 4.2.1.46). Catalysed by dTDP-glucose 4,6-dehydratase: PT7_3158, PT7_3189.
Step 3: dTDP-4-oxo-6-deoxy-D-glucose <=> dTDP-4-dehydro-beta-L-rhamnose (R06514, EC 5.1.3.13). Catalysed by dTDP-4-dehydrorhamnose 3,5-epimerase: PT7_3153.
Step 4: dTDP-4-dehydro-beta-L-rhamnose => dTDP-L-rhamnose. dTDP-L-rhamnose + NADP+ <=> dTDP-4-dehydro-beta-L-rhamnose + NADPH + H+ (R02777, EC 1.1.1.133). Catalysed by dTDP-4-dehydrorhamnose reductase: PT7_3154.

This pathway is Polyketide sugar unit biosynthesis - Pusillimonas sp. T7-7.
KEGG pathway put00523
Class: Metabolism > Metabolism of terpenoids and polyketides

Modules complete in this genome
  dTDP-L-Rha biosynthesis, Glc-1P => dTDP-L-Rha (M00793)
